Organism: Homo sapiens

Predicted complexes listed under this subunit:
[this subunit], C4orf46 [hu.MAP3]
IGSF3, [this subunit], C4orf46 [hu.MAP3]

Subunit: CDR2